L-glutamate biosynthesis via GLT pathway in Bombus bifarius

Class: Amino-acid biosynthesis. Proteins placed by automatic annotation (unreviewed entries).

Sub-pathway: L-glutamate from 2-oxoglutarate and L-glutamine (NAD(+) route)
Step 1 of 1: glutamate synthase (NADH) (EC 1.4.1.14). Genes: LOC117208172 (A0A6P8LVC9)
  2 L-glutamate + NAD(+) = L-glutamine + 2-oxoglutarate + NADH + H(+) [RHEA:13753]
